One subsystem of AGORA2 Corynebacterium mastitidis DSM 44356, a genome-scale metabolic model of Corynebacterium mastitidis DSM 44356, version 2.01: 4 reactions and 2 genes.

reaction | equation | compartment | EC | gene rule | PMID
Myo-inositol-1-phosphate isomerase | 1D-myo-inositol 1-phosphate(2-) ⇌ D-Glucose 6-phosphate | cytosol | 5.5.1.4 | B140_RS0104185 | -
Myo-Inositol 1-Phosphatase | Water + 1D-myo-inositol 1-phosphate(2-) → myo-inositol + hydrogenphosphate | cytosol | 3.1.3.25 | B140_RS0100090 | -
Myo-Inositol 3-Phosphatase | Water + 1D-myo-inositol 3-phosphate(2-) → myo-inositol + hydrogenphosphate | cytosol | 3.1.3.25 | B140_RS0100090 | -
Myo-Inositol 4-Phosphatase | Water + 1D-myo-inositol 4-phosphate(2-) → myo-inositol + hydrogenphosphate | cytosol | 3.1.3.25 | B140_RS0100090 | -

Subsystem: Inositol phosphate metabolism